Organism: Avicennia marina
Source: MapMan bin assignment (PLAZA 5.0)

Genes assigned to this bin (1):
- MSTRG.22624

MapMan bin: Cell cycle organisation > organellar DNA replication > genome stability maintenance > RecA-activity effector (RadA)
Identifier: 13.5.8.4
Parent bin: Cell cycle organisation > organellar DNA replication > genome stability maintenance
